MapMan bin: Protein modification > lipidation > glycophosphatidylinositol (GPI) anchor addition > GPI transamidase complex > component GAA1
Species: Olea europaea
Database: MapMan bin assignment (PLAZA 5.0)
Identifier: 18.3.4.2.5
Parent bin: Protein modification > lipidation > glycophosphatidylinositol (GPI) anchor addition > GPI transamidase complex

Genes assigned to this bin (2):
- Oeu030978.1
- Oeu048621.1
